AGORA2 Gabonia massiliensis DSM 100571: Vitamin B2 metabolism
Organism: Gabonia massiliensis DSM 100571
10 reactions and 12 genes.
Reactions are grouped by the subsystem they have in other AGORA2 strains.

1. 3,4-Dihydroxy-2-butanone-4-phosphate synthase (DB4PS), EC 4.1.99.12
   D-ribulose 5-phosphate(2-) -> 3,4-dihydroxy-2-butanone 4-phosphate + Formate + H+  (cytoplasm)
   Genes: BN2628_RS06785 or BN2628_RS12995

2. riboflavin synthase (RBFSa), EC 2.5.1.9
   4-(1-D-Ribitylamino)-5-aminouracil + 3,4-dihydroxy-2-butanone 4-phosphate -> 6,7-Dimethyl-8-(1-D-ribityl)lumazine + 2 H2O + phosphate  (cytoplasm)
   Genes: BN2628_RS12055

3. riboflavin synthase (RBFSb), EC 2.5.1.9
   2 6,7-Dimethyl-8-(1-D-ribityl)lumazine -> 4-(1-D-Ribitylamino)-5-aminouracil + Riboflavin  (cytoplasm)
   Genes: BN2628_RS07635

4. Riboflavin Kinase (RBFK), EC 2.7.1.26
   ATP + Riboflavin -> ADP + FMN + H+  (cytoplasm)
   Genes: BN2628_RS11840

5. FMN Adenylyltransferase (FMNAT), EC 2.7.7.2
   ATP + FMN + H+ -> FAD + Diphosphate  (cytoplasm)
   Genes: BN2628_RS11840

6. GTP cyclohydrolase II (GTPCII), EC 3.5.4.25
   GTP + 3 H2O -> 2,5-Diamino-6-hydroxy-4-(5-phosphoribosylamino)-pyrimidine + Formate + 2 H+ + Diphosphate  (cytoplasm)
   Genes: BN2628_RS12995

7. diaminohydroxyphosphoribosylaminopyrimidine deaminase (DHPPDA), EC 3.5.4.26
   2,5-Diamino-6-hydroxy-4-(5-phosphoribosylamino)-pyrimidine + H2O + H+ -> 5-Amino-6-(5-phosphoribosylamino)uracil + Ammonium  (cytoplasm)
   Genes: BN2628_RS12400

8. 5-amino-6-(5-phosphoribosylamino)uracil reductase (APRAUR), EC 1.1.1.193
   5-Amino-6-(5-phosphoribosylamino)uracil + H+ + NADPH -> 5-Amino-6-(5-phosphoribitylamino)uracil + NADP+  (cytoplasm)
   Genes: BN2628_RS12400

9. GTP diphosphokinase (GTPDPK), EC 2.7.6.5
   ATP + GTP -> AMP + Guanosine 3-diphosphate 5-triphosphate + H+  (cytoplasm)
   Genes: BN2628_RS05995 or BN2628_RS09910

10. 5-Nucleotidase (dTMP) (NTD5_a), EC 3.1.3.35, 3.1.3.5, 3.1.3.89
   H2O + NMN -> phosphate + N-Ribosylnicotinamide  (cytoplasm)
   Genes: BN2628_RS11915 or BN2628_RS14140 or BN2628_RS11910 or BN2628_RS00230